Organism: Pontibacter flavimaris. Proteins placed by automatic annotation (unreviewed entries).

Sub-pathway: L-homocysteine from S-adenosyl-L-homocysteine
Step 1 of 1: adenosylhomocysteinase (EC 3.13.2.1). Genes: ahcY (A3841_03415, A0A1Q5P9Z6)
  S-adenosyl-L-homocysteine + H2O = L-homocysteine + adenosine [RHEA:21708]

Pathway: L-homocysteine biosynthesis (amino-acid biosynthesis) in Pontibacter flavimaris.
